Organism: Quadrisphaera granulorum. Proteins placed by automatic annotation (unreviewed entries).

Other members. Genes: BXY45_11326 (A0A316A7S2)

Pathway: acetoin degradation (ketone degradation) in Quadrisphaera granulorum.
